L-alanine degradation via dehydrogenase pathway in Actinoplanes friuliensis DSM 7358

Class: Amino-acid degradation. Proteins placed by automatic annotation (unreviewed entries).

Sub-pathway: NH(3) and pyruvate from L-alanine
Step 1 of 1: alanine dehydrogenase (EC 1.4.1.1). Genes: AFR_29880 (U5W5F3)
  L-alanine + NAD(+) + H2O = pyruvate + NH4(+) + NADH + H(+) [RHEA:18405]
